Organism: Coffea canephora
Source: MapMan bin assignment (PLAZA 5.0)

Eta (1):
Cc09_g05170

Theta (1):
Cc08_g08480

Kappa (1):
Cc02_g19870

Lambda (2):
Cc11_g14240, Cc11_g14230

Subgroup 5 (1):
Cc02_g19340

Zeta heterodimer (2):
Cc02_g33310, Cc05_g16140

MapMan bin: DNA damage response > DNA repair polymerase activities
Identifier: 14.2
Parent bin: DNA damage response
Child terms with annotated genes: DNA damage response > DNA repair polymerase activities > DNA polymerase eta (POLH) (1); DNA damage response > DNA repair polymerase activities > DNA polymerase theta (TEB) (1); DNA damage response > DNA repair polymerase activities > DNA polymerase kappa (POLK) (1); DNA damage response > DNA repair polymerase activities > DNA polymerase lambda (POLL) (2); DNA damage response > DNA repair polymerase activities > DNA polymerase (REV1) (1); DNA damage response > DNA repair polymerase activities > DNA polymerase zeta heterodimer (2)
